Protein lipoylation via endogenous pathway in Salipiger bermudensis HTCC2601

Class: Protein modification. Proteins placed by automatic annotation (unreviewed entries).

Sub-pathway: protein N(6)-(lipoyl)lysine from octanoyl-[acyl-carrier-protein]
Step 1 of 2: lipoyl(octanoyl) transferase (EC 2.3.1.181). Genes: lipB (R2601_19462, Q0FIZ6)
  octanoyl-[ACP] + L-lysyl-[protein] = N(6)-octanoyl-L-lysyl-[protein] + holo-[ACP] + H(+) [RHEA:17665]
Step 2 of 2: lipoyl synthase (EC 2.8.1.8). Genes: lipA (R2601_23363, Q0FH18)
  [[Fe-S] cluster scaffold protein carrying a second [4Fe-4S](2+) cluster] + N(6)-octanoyl-L-lysyl-[protein] + 2 oxidized [2Fe-2S]-[ferredoxin] + 2 S-adenosyl-L-methionine + 4 H(+) = [[Fe-S] cluster scaffold protein] + N(6)-[(R)-dihydrolipoyl]-L-lysyl-[protein] + 4 Fe(3+) + 2 hydrogen sulfide + 2 5'-deoxyadenosine + 2 L-methionine + 2 reduced [2Fe-2S]-[ferredoxin] [RHEA:16585]
